Organism: Solanum tuberosum
Source: MapMan bin assignment (Mercator4 v7, UniTato)

Subgroup 1 (3):
Soltu.DM.08G009930, Soltu.DM.12G018260, Soltu.DM.11G018920

Subgroup 2 (3):
Soltu.DM.08G010910, Soltu.DM.08G028650, Soltu.DM.03G023010

3 (4):
Soltu.DM.05G006760, Soltu.DM.06G026280, Soltu.DM.03G027450, Soltu.DM.02G013440

MapMan bin: 18 > 1 > 2 > 1
Identifier: 18.1.2.1
Parent bin: Protein modification > glycosylation > O-linked glycosylation
Child terms with annotated genes: 18 > 1 > 2 > 1 > 1 (3); 18 > 1 > 2 > 1 > 2 (3); 18 > 1 > 2 > 1 > 3 (4)
